Phosphonate and phosphinate metabolism in Plasmodium berghei (strain Anka)
Subsystem of Path2Models BMID000000141731, a genome-scale metabolic model of Plasmodium berghei (strain Anka). It holds 2 reactions and 2 genes.
The model assigns no subsystems; reactions are grouped by the KEGG pathway of their KEGG reaction, so a group may be only a fragment of its pathway. Arrows are two-way because the pipeline did not curate directions.

reaction | equation | compartment | EC | gene rule | PMID
MNXR59739_i: CMP-2-aminoethylphosphonate:1,2-diacylglycerol ethanolaminephosphotransferase | H(+) + CMP + Diacylglyceryl-2-aminoethylphosphonate <-> 1,2-diacyl-sn-glycerol + CMP-2-aminoethylphosphonate | intracellular | 2.7.8.1 | PB300434_00_0 | -
MNXR55321_i: CTP:ethanolamine-phosphate cytidylyltransferase | H(+) + diphosphate(3-) + CMP-2-aminoethylphosphonate <-> (2-aminoethyl)phosphonic acid zwitterion + CTP(3-) | intracellular | 2.7.7.14 | PB000900_02_0 | -